DNA replication in Marinobacter oulmenensis

Class: Genetic information processing. Proteins placed by automatic annotation (unreviewed entries).

Member: ribonucleoside-diphosphate reductase (EC 1.17.4.1). Genes: HNR38_002146 (A0A840U9I8), HNR38_002145 (A0A840UG01)
  a 2'-deoxyribonucleoside 5'-diphosphate + [thioredoxin]-disulfide + H2O = a ribonucleoside 5'-diphosphate + [thioredoxin]-dithiol [RHEA:23252]
